2662455.3 (emmamglass/ProbioticsAndWomensHealth): Arginine and proline metabolism
Organism: Paraclostridium dentum
24 reactions and 52 genes.
The model file names no subsystems; reactions are grouped by the subsystem or pathway that their identifiers have in BiGG, VMH, KEGG or MetaCyc, so a group may be only a fragment of its pathway.
Identifiers like ndp:E2C04_14660 are KEGG genes, often of other species, which seem to stand in for this genome's matching genes.

1. Urea-1-carboxylate amidohydrolase (rxn00002_c), EC 3.5.1.54
   Allophanate + H2O + 3 H+ → 2 CO2 + 2 NH3  (cytosol)
   Genes: ndp:E2C04_14660 or ret:RHE_PC00188 or acb:A1S_1269

2. 4-Guanidinobutanamide amidohydrolase (rxn38142_c), EC 3.5.1.4
   4-Guanidinobutanamide + H2O → 4-Guanidinobutanoate + NH3  (cytosol)
   Genes: psor:RSJ16_17500 or vei:Veis_0353 or bco:Bcell_0412 or lagg:B0E33_10030

3. L-Arginine:4-Aminobutanoate Amidinotransferase (rxn01461_c), EC 2.1.4.1
   L-Arginine + GABA ⇌ 4-Guanidinobutanoate + Ornithine  (cytosol)
   Genes: pmad:BAY61_05430

4. ARGINASE-RXN (rxn31988_c), EC 3.5.3.1
   L-Arginine + H2O ⇌ Ornithine + Urea  (cytosol)
   Genes: psor:RSJ16_03015

5. L-Ornithine Ammonia-Lyase (Cyclizing; L-Proline-Forming) (rxn00471_c), EC 4.3.1.12
   Ornithine → L-Proline + NH3  (cytosol)
   Genes: cld:CLSPO_c08830 or seqo:SE1039_03190

6. Proline Racemase (rxn00933_c), EC 5.1.1.4
   L-Proline → D-Proline  (cytosol)
   Genes: apra:G3A50_21160 or psor:RSJ16_02015 or hdi:HDIA_0807

7. 5-Aminopentanoate:lipoate oxidoreductase (cyclizing) (rxn15368_c), EC 1.21.4.1
   5-Aminopentanoate + (R)-Lipoic acid ⇌ Dihydrolipoate + D-Proline  (cytosol)
   Genes: cdf:CD630_32410 or gsa:FOC50_03415 or psor:RSJ16_01990 or ctyk:CTK_C02890 or cbl:CLK_3050 or ccha:ELD05_12230

8. 1-pyrroline-5-carboxylate reductase (rxn38909_c), EC 1.5.1.2
   NADP + L-Proline ⇌ 1-Pyrroline-5-carboxylate + NADPH + 2 H+  (cytosol)
   Genes: psor:RSJ16_12035 or tphg:FUT81_06700 or cpy:Cphy_2914

9. 1-pyrroline-5-carboxylate reductase (rxn38910_c), EC 1.5.1.2
   NAD + L-Proline ⇌ NADH + 2 H+ + 1-Pyrroline-5-carboxylate  (cytosol)
   Genes: psor:RSJ16_12035 or tphg:FUT81_06700 or cpy:Cphy_2914

10. Carbamoyl-phosphate:L-ornithine carbamoyltransferase (rxn28051_c), EC 2.1.3.3
   Ornithine + Carbamoylphosphate → Phosphate + H+ + Citrulline  (cytosol)
   Genes: cbei:LF65_03085 or psor:RSJ16_04490 or rgn:RGna_12855 or csci:HDCHBGLK_00892

11. rxn05124 (rxn05124_c), EC 1.4.3.-, 1.4.3.M3
   gamma-L-Glutamylputrescine + H2O + O2 → gamma-glutamyl-gamma-butyraldehyde + NH3 + H2O2  (cytosol)
   Genes: btt:HD73_0482 or avo:AMS64_06450 or bac:BamMC406_5161

12. ARGININE-DEIMINASE-RXN (rxn33448_c), EC 3.5.3.6
   H2O + L-Arginine → Citrulline + NH3  (cytosol)
   Genes: psor:RSJ16_04485

13. L-erythro-4-Hydroxyglutamate:2-oxoglutarate aminotransferase (rxn32253_c), EC 2.6.1.1, 2.6.1.23
   (2S,4R)-2-amino-4-hydroxypentanedioate + 2-Oxoglutarate ⇌ (2R)-2-hydroxy-4-oxopentanedioate + L-Glutamate  (cytosol)
   Genes: psor:RSJ16_00995 or psor:RSJ16_13295 or psor:RSJ16_01125 or psor:RSJ16_10950

14. Amino-Acid N-Acetyltransferase (rxn33610_c), EC 2.3.1.1
   Acetyl-CoA + L-Glutamate → N-Acetyl-L-glutamate + CoA + H+  (cytosol)
   Genes: dsy:DSY1415 or cthi:THC_0322

15. Creatinine amidohydrolase (rxn01374_c), EC 3.5.2.10
   Creatinine + H2O ⇌ Creatine  (cytosol)
   Genes: crs:FQB35_12790

16. HPROa (rxn30397_c), EC 1.5.1.2
   trans-4-Hydroxy-L-proline + NAD ⇌ 3-Hydroxy-L-1-pyrroline-5-carboxylate + NADH + 2 H+  (cytosol)
   Genes: psor:RSJ16_12035 or tphg:FUT81_06700 or cpy:Cphy_2914

17. L-hydroxyproline dehydrogenase (NADP) (rxn30398_c), EC 1.5.1.2
   NADP + trans-4-Hydroxy-L-proline ⇌ NADPH + 2 H+ + 3-Hydroxy-L-1-pyrroline-5-carboxylate  (cytosol)
   Genes: psor:RSJ16_12035 or tphg:FUT81_06700 or cpy:Cphy_2914

18. ARGDC (rxn35371_c), EC 4.1.1.19
   L-Arginine + H+ ⇌ CO2 + Agmatine  (cytosol)
   Genes: psor:RSJ16_04525 or psor:RSJ16_01090

19. Agmatinase (rxn33452_c), EC 3.5.3.11
   Agmatine + H2O → Urea + Putrescine  (cytosol)
   Genes: psor:RSJ16_04540

20. Acetyl-Coa:Putrescine N-Acetyltransferase (rxn00855_c), EC 2.3.1.57
   Putrescine + Acetyl-CoA → N-Acetylputrescine + CoA + H+  (cytosol)
   Genes: vga:BSQ33_20945 or cbt:CLH_1426 or fbr:FBFL15_0403 or cad:Curi_c28520 or fno:Fnod_1206 or kol:Kole_1186 or bfi:CIY_09660 or blh:BaLi_c23370 or psac:PSM36_0618

21. Creatinine iminohydrolase (rxn02090_c), EC 3.5.4.1, 3.5.4.21
   H2O + H+ + Creatinine ⇌ N-Methylhydantoin + NH3  (cytosol)
   Genes: loki:Lokiarch_40350

22. N4-Acetylaminobutanal:NAD+ oxidoreductase (rxn33696_c), EC 1.2.1.3
   N4-Acetylaminobutanal + H2O + NAD ⇌ 4-Acetamidobutanoate + NADH + 2 H+  (cytosol)
   Genes: psor:RSJ16_04475

23. 4-Aminobutyraldehyde:NAD+ oxidoreductase (rxn33132_c), EC 1.2.1.3
   4-Aminobutanal + H2O + NADP ⇌ NADPH + 2 H+ + GABA  (cytosol)
   Genes: psor:RSJ16_04475

24. 1-pyrroline dehydrogenase (rxn30209_c), EC 1.2.1.-, 1.2.1.19, 1.2.1.3
   H2O + NAD + 4-Aminobutanal ⇌ NADH + 2 H+ + GABA  (cytosol)
   Genes: psor:RSJ16_04475

Genes: ndp:E2C04_14660, ret:RHE_PC00188, acb:A1S_1269, vga:BSQ33_20945, cbt:CLH_1426, fbr:FBFL15_0403, cad:Curi_c28520, fno:Fnod_1206, kol:Kole_1186, bfi:CIY_09660, blh:BaLi_c23370, psac:PSM36_0618, psor:RSJ16_17500, vei:Veis_0353, bco:Bcell_0412, lagg:B0E33_10030, btt:HD73_0482, avo:AMS64_06450, bac:BamMC406_5161, psor:RSJ16_03015, apra:G3A50_21160, psor:RSJ16_02015, hdi:HDIA_0807, psor:RSJ16_04485, psor:RSJ16_00995, psor:RSJ16_13295, psor:RSJ16_01125, psor:RSJ16_10950, crs:FQB35_12790, psor:RSJ16_04540, psor:RSJ16_12035, tphg:FUT81_06700, cpy:Cphy_2914, psor:RSJ16_04525, psor:RSJ16_01090, cld:CLSPO_c08830, seqo:SE1039_03190, cdf:CD630_32410, gsa:FOC50_03415, psor:RSJ16_01990, ctyk:CTK_C02890, cbl:CLK_3050, ccha:ELD05_12230, loki:Lokiarch_40350, cbei:LF65_03085, psor:RSJ16_04490, rgn:RGna_12855, csci:HDCHBGLK_00892, psor:RSJ16_04475, dsy:DSY1415, cthi:THC_0322, pmad:BAY61_05430